Organism: Neolewinella marina. Proteins placed by automatic annotation (unreviewed entries).

Sub-pathway: (S)-malate from fumarate
Step 1 of 1: fumarate hydratase (EC 4.2.1.2). Genes: fumC (CGL56_03395, A0A2G0CJF0)
  (S)-malate = fumarate + H2O [RHEA:12460]

Sub-pathway: isocitrate from oxaloacetate
Step 2 of 2: aconitate hydratase (EC 4.2.1.3). Genes: CGL56_12670 (A0A2G0CDI2)
  citrate = D-threo-isocitrate [RHEA:10336]

Sub-pathway: succinate from succinyl-CoA (ligase route)
Step 1 of 1: succinate--CoA ligase (ADP-forming) (EC 6.2.1.5); succinate--CoA ligase (GDP-forming) (EC 6.2.1.4). Genes: sucD (CGL56_11245, A0A2G0CE65), sucC (CGL56_02345, A0A2G0CIU8)
  succinate + ATP + CoA = succinyl-CoA + ADP + phosphate [RHEA:17661]
  GTP + succinate + CoA = succinyl-CoA + GDP + phosphate [RHEA:22120]

Not placed at a step:
Other members. Genes: CGL56_10890 (A0A2G0CE00)

Pathway: tricarboxylic acid cycle (carbohydrate metabolism) in Neolewinella marina.
